Organism: Paracoccus suum. Proteins placed by automatic annotation (unreviewed entries).

Sub-pathway: L-kynurenine from L-tryptophan
Step 1 of 2: tryptophan 2,3-dioxygenase (EC 1.13.11.11). Genes: kynA (DRW48_06120, A0A344PIW1)
  L-tryptophan + O2 = N-formyl-L-kynurenine [RHEA:24536]

Pathway: L-tryptophan degradation via kynurenine pathway (amino-acid degradation) in Paracoccus suum.
